A KEGG organism pathway
Organism: Oecophyllibacter saccharovorans (Prokaryotes > Bacteria > Alphaproteobacteria > Oecophyllibacter)
Genes are placed on KEGG's reference pathway by orthology. The organism may not use every step.
Only part of this genome's gene assignments is listed here.

Reaction sequence 1 (genes listed for only part of it)
Step 1: D-Glyceraldehyde 3-phosphate + Pyruvate <=> 1-Deoxy-D-xylulose 5-phosphate. Pyruvate + D-Glyceraldehyde 3-phosphate <=> 1-Deoxy-D-xylulose 5-phosphate + CO2 (R05636, EC 2.2.1.7). Catalysed by 1-deoxy-D-xylulose-5-phosphate synthase: E3E11_01335.
Step 2: 1-Deoxy-D-xylulose 5-phosphate => 2-C-Methyl-D-erythritol 4-phosphate. 2-C-Methyl-D-erythritol 4-phosphate + NADP+ <=> 1-Deoxy-D-xylulose 5-phosphate + NADPH + H+ (R05688, EC 1.1.1.267). Catalysed by 1-deoxy-D-xylulose-5-phosphate reductoisomerase: E3E11_07140.
Step 3: 2-C-Methyl-D-erythritol 4-phosphate => 4-(Cytidine 5'-diphospho)-2-C-methyl-D-erythritol. 2-C-Methyl-D-erythritol 4-phosphate + CTP <=> 4-(Cytidine 5'-diphospho)-2-C-methyl-D-erythritol + Diphosphate (R05633, EC 2.7.7.60). Catalysed by 2-C-methyl-D-erythritol 4-phosphate cytidylyltransferase / 2-C-methyl-D-erythritol 2,4-cyclodiphosphate synthase: ispF (E3E11_06160).
Step 4: 4-(Cytidine 5'-diphospho)-2-C-methyl-D-erythritol => 2-Phospho-4-(cytidine 5'-diphospho)-2-C-methyl-D-erythritol. 4-(Cytidine 5'-diphospho)-2-C-methyl-D-erythritol + ATP <=> 2-Phospho-4-(cytidine 5'-diphospho)-2-C-methyl-D-erythritol + ADP (R05634, EC 2.7.1.148). Catalysed by 4-diphosphocytidyl-2-C-methyl-D-erythritol kinase: E3E11_02025.
Step 5: 2-Phospho-4-(cytidine 5'-diphospho)-2-C-methyl-D-erythritol => 2-C-Methyl-D-erythritol 2,4-cyclodiphosphate. 2-Phospho-4-(cytidine 5'-diphospho)-2-C-methyl-D-erythritol <=> 2-C-Methyl-D-erythritol 2,4-cyclodiphosphate + CMP (R05637, EC 4.6.1.12). Catalysed by 2-C-methyl-D-erythritol 4-phosphate cytidylyltransferase / 2-C-methyl-D-erythritol 2,4-cyclodiphosphate synthase: ispF.
Step 6: 2-C-Methyl-D-erythritol 2,4-cyclodiphosphate => 1-Hydroxy-2-methyl-2-butenyl 4-diphosphate. 2-C-Methyl-D-erythritol 2,4-cyclodiphosphate + 2 Reduced ferredoxin <=> 1-Hydroxy-2-methyl-2-butenyl 4-diphosphate + H2O + 2 Oxidized ferredoxin (R08689, EC 1.17.7.1). Catalysed by (E)-4-hydroxy-3-methylbut-2-enyl-diphosphate synthase: ispG (E3E11_00540). Alternatively: 1-Hydroxy-2-methyl-2-butenyl 4-diphosphate + H2O + Oxidized flavodoxin <=> 2-C-Methyl-D-erythritol 2,4-cyclodiphosphate + Reduced flavodoxin (R10859, EC 1.17.7.3). Catalysed by (E)-4-hydroxy-3-methylbut-2-enyl-diphosphate synthase: ispG.
Step 7: 1-Hydroxy-2-methyl-2-butenyl 4-diphosphate => Isopentenyl diphosphate. 1-Hydroxy-2-methyl-2-butenyl 4-diphosphate + 2 Reduced ferredoxin + 2 H+ <=> Isopentenyl diphosphate + 2 Oxidized ferredoxin + H2O (R05884, EC 1.17.7.4). Catalysed by 4-hydroxy-3-methylbut-2-en-1-yl diphosphate reductase: ispH (E3E11_01120).
Step 8: Isopentenyl diphosphate <=> Dimethylallyl diphosphate. Reaction R01123.

Reaction sequence 2 (genes listed for only part of it)
Step 1: Dimethylallyl diphosphate + Isopentenyl diphosphate => Geranyl diphosphate. Dimethylallyl diphosphate + Isopentenyl diphosphate <=> Diphosphate + Geranyl diphosphate (R01658, EC 2.5.1.1). Catalysed by farnesyl diphosphate synthase: E3E11_01330.
Step 2: Geranyl diphosphate + Isopentenyl diphosphate => trans,trans-Farnesyl diphosphate. Geranyl diphosphate + Isopentenyl diphosphate <=> Diphosphate + trans,trans-Farnesyl diphosphate (R02003, EC 2.5.1.10). Catalysed by farnesyl diphosphate synthase: E3E11_01330.
Step 3: trans,trans-Farnesyl diphosphate + Isopentenyl diphosphate => Geranylgeranyl diphosphate. Reaction R02061.

Further reactions
1-Hydroxy-2-methyl-2-butenyl 4-diphosphate => Dimethylallyl diphosphate. Dimethylallyl diphosphate + 2 Oxidized ferredoxin + H2O <=> 1-Hydroxy-2-methyl-2-butenyl 4-diphosphate + 2 Reduced ferredoxin + 2 H+ (R08210, EC 1.17.7.4). Catalysed by 4-hydroxy-3-methylbut-2-en-1-yl diphosphate reductase: ispH.
trans,trans-Farnesyl diphosphate => di-trans,poly-cis-Undecaprenyl diphosphate. trans,trans-Farnesyl diphosphate + 8 Isopentenyl diphosphate <=> di-trans,poly-cis-Undecaprenyl diphosphate + 8 Diphosphate (R06447, EC 2.5.1.31). Catalysed by undecaprenyl diphosphate synthase: uppS (E3E11_07130).
trans,trans-Farnesyl diphosphate => all-trans-Octaprenyl diphosphate. trans,trans-Farnesyl diphosphate + 5 Isopentenyl diphosphate <=> all-trans-Octaprenyl diphosphate + 5 Diphosphate (R09248, EC 2.5.1.90). Catalysed by octaprenyl-diphosphate synthase: E3E11_00295.

The pathway described above: Terpenoid backbone biosynthesis - Oecophyllibacter saccharovorans
KEGG pathway neh00900
Class: Metabolism > Metabolism of terpenoids and polyketides
